Pathway: Benzoate degradation - Paraburkholderia caledonica
KEGG pathway pcj00362
Organism: Paraburkholderia caledonica (Prokaryotes > Bacteria > Betaproteobacteria > Paraburkholderia)
Genes are placed on KEGG's reference pathway by orthology. The organism may not use every step.
Only part of this genome's gene assignments is listed here.
Class: Metabolism > Xenobiotics biodegradation and metabolism

[Catechol ortho-cleavage, catechol => 3-oxoadipate (module M00568, complete in this genome)]
Step 1: Catechol => cis,cis-Muconate. Catechol + Oxygen <=> cis,cis-Muconate (R00817, EC 1.13.11.1). Catalysed by catechol 1,2-dioxygenase: catA (CUJ87_08350).
Step 2: cis,cis-Muconate <=> (S)-5-Oxo-2,5-dihydrofuran-2-acetate. Reaction R06989.
Step 3: (S)-5-Oxo-2,5-dihydrofuran-2-acetate <=> 2-Oxo-2,3-dihydrofuran-5-acetate (R06990, EC 5.3.3.4). Catalysed by muconolactone D-isomerase: catC (CUJ87_08335).
Step 4: 2-Oxo-2,3-dihydrofuran-5-acetate => 3-Oxoadipate. 2-Oxo-2,3-dihydrofuran-5-acetate + H2O <=> 3-Oxoadipate (R02991, EC 3.1.1.24). Catalysed by 3-oxoadipate enol-lactonase: CUJ87_01130, pcaD (CUJ87_25465).

[Further reactions]
  Cyclohexane-1-carboxylate => trans-4-Hydroxycyclohexanecarboxylate. Cyclohexane-1-carboxylate + 2 Reduced ferredoxin + Oxygen + 2 H+ <=> trans-4-Hydroxycyclohexanecarboxylate + 2 Oxidized ferredoxin + H2O (R13327, EC 1.14.15.40). Catalysed by 3-phenylpropionate/trans-cinnamate dioxygenase ferredoxin reductase component: CUJ87_29375; ferredoxin, 2Fe-2S: CUJ87_29370.
  3-Oxoadipyl-CoA => Succinyl-CoA + Acetyl-CoA. Succinyl-CoA + Acetyl-CoA <=> CoA + 3-Oxoadipyl-CoA (R00829, EC 2.3.1.174). Catalysed by 3-oxoadipyl-CoA thiolase: pcaF (CUJ87_15205), pcaF (CUJ87_24860).
  3,4-Dihydroxybenzoate => 3-Carboxy-cis,cis-muconate. 3,4-Dihydroxybenzoate + Oxygen <=> 3-Carboxy-cis,cis-muconate (R01631, EC 1.13.11.3). Catalysed by protocatechuate 3,4-dioxygenase, alpha subunit: pcaG (CUJ87_29470); protocatechuate 3,4-dioxygenase, beta subunit: pcaH (CUJ87_29475).
  3-Carboxy-cis,cis-muconate => 2-Carboxy-2,5-dihydro-5-oxofuran-2-acetate. 2-Carboxy-2,5-dihydro-5-oxofuran-2-acetate <=> 3-Carboxy-cis,cis-muconate (R03307, EC 5.5.1.2). Catalysed by 3-carboxy-cis,cis-muconate cycloisomerase: CUJ87_25470.
  2-Carboxy-2,5-dihydro-5-oxofuran-2-acetate <=> 2-Oxo-2,3-dihydrofuran-5-acetate. 2-Carboxy-2,5-dihydro-5-oxofuran-2-acetate <=> 2-Oxo-2,3-dihydrofuran-5-acetate + CO2 (R03470, EC 4.1.1.44). Catalysed by 4-carboxymuconolactone decarboxylase: CUJ87_07360, CUJ87_21025, CUJ87_21115, pcaC (CUJ87_25460).
  Parapyruvate => Pyruvate. Parapyruvate <=> 2 Pyruvate (R00008, EC 4.1.3.17). Catalysed by 4-hydroxy-4-methyl-2-oxoglutarate aldolase: ligK (CUJ87_18750).
  Benzoyl-CoA => 2,3-Epoxy-2,3-dihydrobenzoyl-CoA. Benzoyl-CoA + NADPH + H+ + Oxygen <=> 2,3-Epoxy-2,3-dihydrobenzoyl-CoA + NADP+ + H2O (R09555, EC 1.14.13.208). Catalysed by benzoyl-CoA 2,3-epoxidase subunit A: boxA (CUJ87_05135).
  2,3-Epoxy-2,3-dihydrobenzoyl-CoA => 3,4-Didehydroadipyl-CoA semialdehyde. 2,3-Epoxy-2,3-dihydrobenzoyl-CoA + 2 H2O <=> 3,4-Didehydroadipyl-CoA semialdehyde + Formate (R09556, EC 4.1.2.44). Catalysed by benzoyl-CoA-dihydrodiol lyase: CUJ87_05125.
  3-Hydroxypimeloyl-CoA => 3-Oxopimeloyl-CoA. 3-Hydroxypimeloyl-CoA + NAD+ <=> 3-Oxopimeloyl-CoA + NADH + H+ (R05305, EC 1.1.1.35). Catalysed by 3-hydroxyacyl-CoA dehydrogenase: CUJ87_01960, CUJ87_05065, CUJ87_07820.
  Glutaryl-CoA => Crotonoyl-CoA. Glutaryl-CoA + Electron-transferring flavoprotein <=> Crotonoyl-CoA + Reduced electron-transferring flavoprotein + CO2 (R02488, EC 1.3.8.6). Catalysed by glutaryl-CoA dehydrogenase: CUJ87_02505.
  Crotonoyl-CoA => (S)-3-Hydroxybutanoyl-CoA. (S)-3-Hydroxybutanoyl-CoA <=> Crotonoyl-CoA + H2O (R03026, EC 4.2.1.17). Catalysed by enoyl-CoA hydratase: CUJ87_15195.
  (S)-3-Hydroxybutanoyl-CoA => Acetoacetyl-CoA. (S)-3-Hydroxybutanoyl-CoA + NADP+ <=> Acetoacetyl-CoA + NADPH + H+ (R01976, EC 1.1.1.157). Catalysed by 3-hydroxybutyryl-CoA dehydrogenase: CUJ87_11225, CUJ87_27630.
  Acetoacetyl-CoA => Acetyl-CoA. 2 Acetyl-CoA <=> CoA + Acetoacetyl-CoA (R00238, EC 2.3.1.9). Catalysed by acetyl-CoA C-acetyltransferase: CUJ87_01030, CUJ87_03010, CUJ87_07505, CUJ87_07530, CUJ87_07825, CUJ87_09575.
  Benzoate => Benzoyl-CoA. ATP + Benzoate + CoA <=> AMP + Diphosphate + Benzoyl-CoA (R01422, EC 6.2.1.25). Catalysed by benzoate-CoA ligase: CUJ87_05105.
  4-Carboxy-4-hydroxy-2-oxoadipate <=> Oxaloacetate + Pyruvate (R00350, EC 4.1.3.17). Catalysed by 4-hydroxy-4-methyl-2-oxoglutarate aldolase: ligK.
  (1E)-4-Oxobut-1-ene-1,2,4-tricarboxylate <=> (1E,3E)-4-Hydroxybuta-1,3-diene-1,2,4-tricarboxylate (R07839, EC 5.3.2.8). Catalysed by 4-oxalomesaconate tautomerase: CUJ87_23800.
  Benzoate => (1R,6S)-1,6-Dihydroxycyclohexa-2,4-diene-1-carboxylate. Benzoate + NADH + H+ + Oxygen <=> (1R,6S)-1,6-Dihydroxycyclohexa-2,4-diene-1-carboxylate + NAD+ (R05621, EC 1.14.12.10). Catalysed by benzoate/toluate 1,2-dioxygenase subunit beta: benB (CUJ87_08360).
  (1R,6S)-1,6-Dihydroxycyclohexa-2,4-diene-1-carboxylate => Catechol. (1R,6S)-1,6-Dihydroxycyclohexa-2,4-diene-1-carboxylate + NAD+ <=> Catechol + NADH + CO2 + H+ (R00813, EC 1.3.1.25). Catalysed by dihydroxycyclohexadiene carboxylate dehydrogenase: benD (CUJ87_08370).
  Benzoate => (1R,6S)-1,6-Dihydroxycyclohexa-2,4-diene-1-carboxylate. Benzoate + NADPH + H+ + Oxygen <=> (1R,6S)-1,6-Dihydroxycyclohexa-2,4-diene-1-carboxylate + NADP+ (R05622, EC 1.14.12.10). Catalysed by benzoate/toluate 1,2-dioxygenase subunit beta: benB.

[Modules complete in this genome]
  Benzoate degradation, benzoate => catechol / methylbenzoate => methylcatechol (M00551)
  Catechol ortho-cleavage, catechol => 3-oxoadipate (M00568)
